# Oxidative phosphorylation - Candidatus Fukatsuia symbiotica
KEGG pathway fsm00190
Organism: Candidatus Fukatsuia symbiotica (Prokaryotes > Bacteria > Enterobacteria > Fukatsuia)
Derived from the reference map by orthology, which does not show that the pathway is active here.
Class: Metabolism > Energy metabolism

Reactions
  Succinate + Quinone => Fumarate + Hydroquinone. Quinone + Succinate <=> Hydroquinone + Fumarate (R02164, EC 1.3.5.1). Catalysed by succinate dehydrogenase flavoprotein subunit: CCS41_05215; succinate dehydrogenase iron-sulfur subunit: sdhB (CCS41_05210); succinate dehydrogenase cytochrome b subunit: CCS41_05225; succinate dehydrogenase membrane anchor subunit: sdhD (CCS41_05220).
  Ubiquinone + NADH + H+ => Ubiquinol + NAD+. Ubiquinone + NADH + H+ + 4 H+ <=> Ubiquinol + NAD+ + 4 H+ (R11945, EC 7.1.1.2). Catalysed by NADH-quinone oxidoreductase subunit A: CCS41_00105; NADH-quinone oxidoreductase subunit B: CCS41_00110; NADH-quinone oxidoreductase subunit E: CCS41_00120; NADH-quinone oxidoreductase subunit F: CCS41_00125; NADH-quinone oxidoreductase subunit H: CCS41_00135; NADH-quinone oxidoreductase subunit I: CCS41_00140; NADH-quinone oxidoreductase subunit J: CCS41_00145; NADH-quinone oxidoreductase subunit K: CCS41_00150; NADH-quinone oxidoreductase subunit L: CCS41_00155; NADH-quinone oxidoreductase subunit N: CCS41_00165.

Other genes on the map
  CCS41_07875: FAD-dependent oxidoreductase [K03885; EC 1.6.5.9]
  CCS41_01370: protoheme IX farnesyltransferase [K02257; EC 2.5.1.141]
  CCS41_01365: cytochrome o ubiquinol oxidase subunit IV [K02300]
  CCS41_01360: cytochrome o ubiquinol oxidase subunit III [K02299]
  CCS41_01350: cytochrome o ubiquinol oxidase subunit II [K02297; EC 7.1.1.3]
  CCS41_09760: cytochrome d terminal oxidase subunit 1 [K00425; EC 7.1.1.7]
  CCS41_09770: cytochrome bd-I oxidase subunit CydX [K00424; EC 7.1.1.7]
  atpA (CCS41_13515): F0F1 ATP synthase subunit alpha [K02111; EC 7.1.2.2, 7.2.2.1]
  CCS41_13510: F0F1 ATP synthase subunit gamma [K02115]
  CCS41_13520: F0F1 ATP synthase subunit delta [K02113]
  atpC (CCS41_13500): F0F1 ATP synthase subunit epsilon [K02114]
  CCS41_13535: F0F1 ATP synthase subunit A [K02108]
  CCS41_13525: F0F1 ATP synthase subunit B [K02109]
  CCS41_13530: F0F1 ATP synthase subunit C [K02110]

Modules complete in this genome
  Succinate dehydrogenase, prokaryotes (M00149)
